Organism: Nitrosopumilus zosterae. Proteins placed by automatic annotation (unreviewed entries).

Sub-pathway: cob(II)yrinate a,c-diamide from sirohydrochlorin (anaerobic route)
Step 6 of 10: cobalt-precorrin-5B (C(1))-methyltransferase (EC 2.1.1.195). Genes: cbiD (NZNM25_20120, A0A2S2KUE9)
  Co-precorrin-5B + S-adenosyl-L-methionine = Co-precorrin-6A + S-adenosyl-L-homocysteine [RHEA:26285]
Step 8 of 10: cobalt-precorrin-6B (C(15))-methyltransferase [decarboxylating] (EC 2.1.1.196). Genes: cbiT (NZNM25_18340, A0A2S2KTS4)
  Co-precorrin-6B + S-adenosyl-L-methionine = Co-precorrin-7 + S-adenosyl-L-homocysteine + CO2 [RHEA:36067]
Step 10 of 10: cobyrinate a,c-diamide synthase (glutamine-hydrolyzing) (EC 6.3.5.11). Genes: cobB (NZNM25_20160, A0A2S2KUR9)
  cob(II)yrinate + 2 L-glutamine + 2 ATP + 2 H2O = cob(II)yrinate a,c diamide + 2 L-glutamate + 2 ADP + 2 phosphate + 2 H(+) [RHEA:26289]

Sub-pathway: adenosylcobalamin from cob(II)yrinate a,c-diamide
Step 7 of 7: adenosylcobinamide-GDP ribazoletransferase (EC 2.7.8.26). Genes: cobS (NZNM25_15770, A0A2S2KT17)
  alpha-ribazole + adenosylcob(III)inamide-GDP = adenosylcob(III)alamin + GMP + H(+) [RHEA:16049]
  alpha-ribazole 5'-phosphate + adenosylcob(III)inamide-GDP = adenosylcob(III)alamin 5'-phosphate + GMP + H(+) [RHEA:23560]

Not placed at a step:
Member: threonine-phosphate decarboxylase (EC 4.1.1.81). Genes: NZNM25_15800 (A0A2S2KT28)
  O-phospho-L-threonine + H(+) = (R)-1-aminopropan-2-yl phosphate + CO2 [RHEA:11492]
Other members. Genes: cobD (NZNM25_15780, A0A2S2KTA3), NZNM25_17240 (A0A2S2KTG3), NZNM25_17810 (A0A2S2KTI9), cobQ (NZNM25_15790, A0A2S2KTK2), cbiL (NZNM25_18350, A0A2S2KTR6), cbiC (NZNM25_20150, A0A2S2KU96)

Pathway: adenosylcobalamin biosynthesis (cofactor biosynthesis) in Nitrosopumilus zosterae.
